Organism: Mus musculus (translated from human by orthology)
Evidence: text mining, prediction, high-throughput screens or automatic expansion of pathway diagrams; not curated as such by hand

Text-mined or predicted regulation:
- Transcription factors without a cited paper, each regulates transcription of [this gene product]: Ets1 [PAZAR, DoRothEA confidence D]; Setdb1, Zfp110, Zfp369, Znf592 [ReMap, DoRothEA confidence D]; Tfap2c [JASPAR, PAZAR, DoRothEA confidence C]

Target: Znf583
Identifier: Q3V080
Protein name: Zinc finger protein 583